Cytokine-cytokine receptor interaction - Pteropus vampyrus (large flying fox)
KEGG pathway pvp04060
Organism: Pteropus vampyrus (large flying fox) (Eukaryotes > Animals > Mammals > Chiroptera)
The steps and any description are KEGG's general ones. This genome's genes are matched to them by orthology.
Class: Environmental Information Processing > Signaling molecules and interaction

Cytokines are soluble extracellular proteins or glycoproteins that are crucial intercellular regulators and mobilizers of cells engaged in innate as well as adaptive inflammatory host defenses, cell growth, differentiation, cell death, angiogenesis, and development and repair processes aimed at the restoration of homeostasis. Cytokines are released by various cells in the body, usually in response to an activating stimulus, and they induce responses through binding to specific receptors on the cell surface of target cells. Cytokines can be grouped by structure into different families and their receptors can likewise be grouped.

## Interactions and regulation (reference wiring, genes placed by orthology)
  IL6 activates the complex of IL6ST + IL6R.
  105298437 [IFNA] group (105298437 [IFNA], 105309143 [IFNA], 105309144 [IFNA], 105309148 [IFNA]) activates the complex of IFNAR2 + IFNAR1.
  TNF activates TNFRSF1A and TNFRSF1B.
  CCL1 activates CCR8 and ACKR4.
  CCL25 activates CCR9 and ACKR4.
  CCL19 activates ACKR4 and CCR7.
  CCL21 activates ACKR4 and CCR7.
  105304981 [CCL3]/105305012 [CCL3] activates 105290282 [CCR5].
  105304982 [CCL4] activates 105290282 [CCR5].
  105292342 [CXCL1_2_3] activates 105291073 [CXCR1] and CXCR2.
  105292340 [CXCL5_6] activates 105291073 [CXCR1] and CXCR2.
  CXCL8 activates 105291073 [CXCR1] and CXCR2.
  IL2 activates the complex of IL2RG + IL2RB + IL2RA and the complex of IL2RG + IL2RB.
  IL4 activates the complex of IL4R + IL2RG.
  IL7 activates the complex of IL7R + IL2RG.
  IL11 activates the complex of IL11RA + IL6ST.
  IL12A/IL12B activates the complex of IL12RB2 + IL12RB1.
  IL23A activates the complex of IL12RB1 + IL23R.
  IFNB1 activates the complex of IFNAR2 + IFNAR1.
  105309146 [IFNW] group (105309146 [IFNW], 105309149 [IFNW], 105310336 [IFNW], 105310428 [IFNW], 105310700 [IFNW], 105311508 [IFNW], 105311511 [IFNW], 105311676 [IFNW]) activates the complex of IFNAR2 + IFNAR1.
  IFNK activates the complex of IFNAR2 + IFNAR1.
  IFNE activates the complex of IFNAR2 + IFNAR1.
  IFNG activates the complex of IFNGR2 + IFNGR1.
  LTA activates TNFRSF1A, TNFRSF1B, LTBR and 105311736 [TNFRSF14].
  LTB activates LTBR.
  TNFSF14 activates LTBR, 105311736 [TNFRSF14] and TNFRSF6B.
  FASLG activates TNFRSF6B and FAS.
  TGFB1 is linked to the complex of TGFBR1 + TGFBR2 (relation type not given).
  TGFB2 is linked to the complex of TGFBR1 + TGFBR2 (relation type not given).
  TGFB3 is linked to the complex of TGFBR1 + TGFBR2 and the complex of ACVRL1 + TGFBR2 (relation type not given).
  GDF15 is linked to TGFBR2 (relation type not given).
  BMP2 activates the complex of BMPR1A + ACVR2A, the complex of BMPR1A + ACVR2B, the complex of BMPR1A + BMPR2, the complex of ACVR2A + BMPR1B, the complex of BMPR1B + ACVR2B and the complex of BMPR2 + BMPR1B.
  BMP4 activates the complex of BMPR1A + ACVR2A, the complex of BMPR1A + ACVR2B, the complex of BMPR1A + BMPR2, the complex of ACVR2A + BMPR1B, the complex of BMPR1B + ACVR2B and the complex of BMPR2 + BMPR1B.
  GDF5 activates the complex of BMPR1A + ACVR2A, the complex of BMPR1A + ACVR2B, the complex of BMPR1A + BMPR2, the complex of ACVR2A + BMPR1B, the complex of BMPR1B + ACVR2B and the complex of BMPR2 + BMPR1B.
  GDF6 activates the complex of BMPR1A + ACVR2A, the complex of BMPR1A + ACVR2B, the complex of BMPR1A + BMPR2, the complex of ACVR2A + BMPR1B, the complex of BMPR1B + ACVR2B and the complex of BMPR2 + BMPR1B.
  CCL17 activates CCR4.
  CCL22 activates CCR4.
  CCL5 activates CCR4, 105290282 [CCR5], CCR3 and CCR1.
  105292414 [PPBP] activates CXCR2.
  105292341 [PF4] activates CXCR3.
  CXCL9 activates CXCR3.
  105292357 [CXCL10] activates CXCR3.
  IL9 activates the complex of 105303368 [IL9R] + IL2RG.
  IL15 activates the complex of IL15RA + IL2RG + IL2RB.
  IL21 activates the complex of IL21R + IL2RG.
  IL27/EBI3 activates the complex of IL27RA + IL6ST.
  IL31 activates the complex of IL31RA + OSMR.
  IL1A activates the complex of IL1RAP + IL1R1 and IL1R2.
  IL1B activates the complex of IL1RAP + IL1R1 and IL1R2.
  IL1RN activates IL1R2.
  IL1RN inhibits the complex of IL1RAP + IL1R1.
  IL36RN activates the complex of IL1RAP + IL36R.
  TNFSF15 activates TNFRSF6B and TNFRSF25.
  TNFSF10 activates TNFRSF10B.
  GDF2 is linked to the complex of ACVRL1 + ACVR2A and the complex of ACVRL1 + BMPR2 (relation type not given).
  BMP10 is linked to the complex of ACVRL1 + ACVR2A and the complex of ACVRL1 + BMPR2 (relation type not given).
  INHA is linked to ACVR2A and ACVR2B (relation type not given).
  BMP3 is linked to ACVR2B (relation type not given).
  BMP15 activates the complex of BMPR2 + BMPR1B.
  105304981 [CCL3]/105305012 [CCL3] activates CCR1.
  111728743 [CCL8] activates 105290282 [CCR5], ACKR4, CCR2 and CCR1.
  105304979 [CCL14] activates CCR1.
  CXCL13 activates CXCR3 and CXCR5.
  CXCL12 activates CXCR4 and ACKR3.
  CXCL16 activates CXCR6.
  TSLP activates the complex of CRLF2 + IL7R.
  105293643 [IL3] activates the complex of 105308004 [IL3RA] + CSF2RB.
  CLCF1 activates the complex of CNTFR + LIFR + IL6ST.
  CNTF activates the complex of CNTFR + LIFR + IL6ST.
  105304593 [CTF1]/105304592 [CTF2] activates the complex of LIFR + IL6ST.
  LIF activates the complex of LIFR + IL6ST.
  105303992 [IL36B] activates the complex of IL1RAP + IL36R.
  IL38 activates the complex of IL1RAP + IL36R.
  IL37 activates the complex of IL18RAP + IL18R1.
  IL18 activates the complex of IL18RAP + IL18R1.
  EDA activates EDAR.
  EDA activates EDA2R.
  NGF activates NGFR.
  GDF10 is linked to the complex of ACVR1B + ACVR2A (relation type not given).
  GDF11 is linked to the complex of TGFBR1 + ACVR2A, the complex of TGFBR1 + ACVR2B, the complex of ACVR1B + ACVR2A and the complex of ACVR1B + ACVR2B (relation type not given).
  CCL16 activates CCR1.
  105304980 [CCL15_23] activates CCR1.
  105304980 [CCL15_23] activates CCR3.
  105291968 [CCL13] activates CCR1, CCR3, ACKR4 and CCR2.
  IL5 activates the complex of IL5RA + CSF2RB.
  CSF2 activates the complex of CSF2RB + 105308006 [CSF2RA].
  IL4 activates IL4R, the complex of IL13RA1 + IL4R and the complex of IL4R + IL13RA2.
  OSM activates the complex of LIFR + IL6ST.
  OSM activates the complex of OSMR + IL6ST.
  IL17A activates the complex of IL17RA + IL17RC.
  IL33 activates the complex of IL33R + IL1RAP.
  TNFSF11 activates TNFRSF11B and TNFRSF11A.
  105291216 [TNFSF12] activates TNFRSF12A.
  CD70 activates CD27.
  TNFSF8 activates TNFRSF8.
  INHBA is linked to the complex of ACVR1B + ACVR2A and the complex of ACVR1B + ACVR2B (relation type not given).
  INHBB is linked to the complex of ACVR1B + ACVR2A, the complex of ACVR1B + ACVR2B, the complex of ACVR1C + ACVR2A and the complex of ACVR1C + ACVR2B (relation type not given).
  GDF1 is linked to the complex of ACVR1B + ACVR2A, the complex of ACVR1B + ACVR2B, the complex of ACVR1C + ACVR2A and the complex of ACVR1C + ACVR2B (relation type not given).
  GDF3 is linked to the complex of ACVR1B + ACVR2A, the complex of ACVR1B + ACVR2B, the complex of ACVR1C + ACVR2A and the complex of ACVR1C + ACVR2B (relation type not given).
  NODAL is linked to the complex of ACVR1B + ACVR2A, the complex of ACVR1B + ACVR2B, the complex of ACVR1C + ACVR2A and the complex of ACVR1C + ACVR2B (relation type not given).
  MSTN activates the complex of TGFBR1 + ACVR2B and the complex of ACVR1B + ACVR2B.
  BMP5 activates the complex of ACVR2A + ACVR1, the complex of ACVR1 + ACVR2B, the complex of BMPR2 + ACVR1, the complex of BMPR1A + ACVR2A, the complex of BMPR1A + ACVR2B, the complex of BMPR1A + BMPR2, the complex of BMPR1B + ACVR2A, the complex of BMPR1B + ACVR2B and the complex of BMPR2 + BMPR1B.
  BMP7 activates the complex of ACVR2A + ACVR1, the complex of ACVR1 + ACVR2B, the complex of BMPR2 + ACVR1, the complex of BMPR1A + ACVR2A, the complex of BMPR1A + ACVR2B, the complex of BMPR1A + BMPR2, the complex of BMPR1B + ACVR2A, the complex of BMPR1B + ACVR2B and the complex of BMPR2 + BMPR1B.
  105311245 [BMP8] activates the complex of ACVR2A + ACVR1, the complex of ACVR1 + ACVR2B, the complex of BMPR2 + ACVR1, the complex of BMPR1A + ACVR2A, the complex of BMPR1A + ACVR2B, the complex of BMPR1A + BMPR2, the complex of BMPR1B + ACVR2A, the complex of BMPR1B + ACVR2B and the complex of BMPR2 + BMPR1B.
  105291966 [CCL2] activates CCR2.
  105291967 [CCL11] activates CCR3.
  CCL24 activates CCR3.
  CCL26 activates CCR3.
  105301493 [XCL] activates XCR1.
  IL13 activates the complex of IL13RA1 + IL4R, the complex of IL4R + IL13RA2, IL13RA1 and IL13RA2.
  IL10 activates the complex of IL10RB/111728848 [IL10RB] + IL10RA.
  IL19 activates the complex of IL20RA + IL20RB.
  IL17F activates the complex of IL17RA + IL17RC.
  IL17B activates IL17RB.
  IL17C activates IL17RE.
  CD40LG activates CD40.
  TNFSF9 activates TNFRSF9.
  TNFSF4 activates TNFRSF4.
  TNFSF18 activates TNFRSF18.
  GDF9 is linked to the complex of ACVR1B + BMPR2 (relation type not given).
  CCL27/111732239 [CCL27] activates CCR2, CCR3 and CCR10.
  CCL28 activates CCR3 and CCR10.
  CCL20 activates CCR6.
  CX3CL1 activates CX3CR1.
  EPO activates EPOR.
  105297761 [GH] activates GHR.
  PRL activates PRLR.
  THPO activates MPL.
  IL20 activates the complex of IL20RA + IL20RB and the complex of IL22RA1 + IL20RB.
  IL24 activates the complex of IL20RA + IL20RB and the complex of IL22RA1 + IL20RB.
  IL22 activates the complex of IL10RB/111728848 [IL10RB] + IL22RA1.
  IL26 activates the complex of IL20RA + IL10RB/111728848 [IL10RB].
  IL25 activates the complex of IL17RB + IL17RA.
  TNFSF13 activates TNFRSF17 and TNFRSF13B.
  TNFSF13B activates TNFRSF17, TNFRSF13B and TNFRSF13C.
  AMH is linked to the complex of ACVR1 + AMHR2 and the complex of BMPR1A + AMHR2 (relation type not given).
  CSF3 activates CSF3R.
  LEP activates LEPR.
  105310596 [IFNL1] activates the complex of IL10RB/111728848 [IL10RB] + IFNLR1.
  IL34 activates CSF1R.
  CSF1 activates CSF1R.

## Genes
  CSF2RB (105288307): cytokine receptor common subunit beta [K04738]
  CXCR4 (105288337): C-X-C chemokine receptor type 4 [K04189]
  TNFRSF21 (105288521): tumor necrosis factor receptor superfamily member 21 [K05157]
  ACVR2B (105288777): activin receptor type-2B [K13596; EC 2.7.11.30]
  BMPR1A (105288917): bone morphogenetic protein receptor type-1A [K04673; EC 2.7.11.30]
  GDF2 (105288929): growth/differentiation factor 2 [K05503]
  GDF10 (105288931): growth/differentiation factor 10 [K22674]
  MSTN (105289413): growth/differentiation factor 8 [K05497]
  IFNGR1 (105289469): interferon gamma receptor 1 [K05132]
  IL20RA (105289470): interleukin-20 receptor subunit alpha [K05136]
  BMPR1B (105289544): bone morphogenetic protein receptor type-1B isoform X1 [K13578; EC 2.7.11.30]
  IL12B (105289903): interleukin-12 subunit beta [K05425]
  LEP (105290178): leptin [K05424]
  105290282: C-C chemokine receptor type 5 [K04180]
  CCR2 (105290283): C-C chemokine receptor type 2 [K04177]
  CCR3 (105290284): C-C chemokine receptor type 3 [K04178]
  CCR1 (105290285): C-C chemokine receptor type 1 [K04176]
  XCR1 (105290287): chemokine XC receptor 1 [K04193]
  CXCR6 (105290288): C-X-C chemokine receptor type 6 [K04191]
  CCR9 (105290289): C-C chemokine receptor type 9 isoform X1 [K04184]
  CCR8 (105290341): C-C chemokine receptor type 8 [K04183]
  IL22RA1 (105290462): interleukin-22 receptor subunit alpha-1 [K05138]
  IFNLR1 (105290463): interferon lambda receptor 1 [K05140]
  CSF3R (105290707): granulocyte colony-stimulating factor receptor [K05061]
  TNFRSF17 (105290933): tumor necrosis factor receptor superfamily member 17 [K05153]
  105291073: C-X-C chemokine receptor type 2 [K04175]
  CXCR2 (105291074): C-X-C chemokine receptor type 2 [K05050]
  INHA (105291103): inhibin alpha chain [K05500]
  105291216: tumor necrosis factor ligand superfamily member 12 [K05474]
  TNFSF13 (105291217): tumor necrosis factor ligand superfamily member 13 isoform X1 [K05475]
  ACVR1 (105291323): activin receptor type-1 isoform X2 [K04675; EC 2.7.11.30]
  ACVR1C (105291355): activin receptor type-1C isoform X1 [K13568; EC 2.7.11.30]
  ACVR2A (105291730): activin receptor type-2A isoform X1 [K04670; EC 2.7.11.30]
  CXCL16 (105291750): C-X-C motif chemokine 16 [K10035]
  105291966: C-C motif chemokine 2 [K14624]
  105291967: C-C motif chemokine 11 [K16597]
  105291968: C-C motif chemokine 13 [K16595]
  CCL1 (105291969): C-C motif chemokine 1 [K05514]
  CCL17 (105292027): C-C motif chemokine 17 [K21083]
  CX3CL1 (105292028): fractalkine isoform X1 [K05508]
  CCL22 (105292029): C-C motif chemokine 22 [K21095]
  TNFRSF11B (105292242): tumor necrosis factor receptor superfamily member 11B [K05148]
  CXCL8 (105292339): interleukin-8 [K10030]
  105292340: C-X-C motif chemokine 5/6 [K05506]
  105292341: platelet factor 4 [K05407]
  105292342: C-X-C motif chemokine 1/2/3 [K05505]
  CXCL9 (105292356): C-X-C motif chemokine 9 [K05416]
  105292357: C-X-C motif chemokine 10 [K12671]
  CXCL13 (105292372): C-X-C motif chemokine 13 [K10032]
  BMP3 (105292389): bone morphogenetic protein 3 [K05496]
  105292414: platelet basic protein [K10029]
  TGFBR2 (105292451): TGF-beta receptor type-2 isoform X1 [K04388; EC 2.7.11.30]
  TNFSF15 (105292647): tumor necrosis factor ligand superfamily member 15 isoform X1 [K05478]
  TNFSF8 (105292648): tumor necrosis factor ligand superfamily member 8 [K05471]
  TNFRSF11A (105292754): tumor necrosis factor receptor superfamily member 11A [K05147]
  FAS (105293104): tumor necrosis factor receptor superfamily member 6 isoform X5 [K04390]
  IL6 (105293152): interleukin-6 isoform X2 [K05405]
  TNFRSF19 (105293304): tumor necrosis factor receptor superfamily member 19 [K05155]
  CSF2 (105293539): granulocyte-macrophage colony-stimulating factor [K05427]
  IL5 (105293547): interleukin-5 [K05428]
  IL13 (105293549): LOW QUALITY PROTEIN: interleukin-13 [K05435]
  IL4 (105293550): interleukin-4 [K05430]
  GDF9 (105293556): growth/differentiation factor 9 [K22673]
  CXCL14 (105293591): C-X-C motif chemokine 14 isoform X1 [K10033]
  CCR4 (105293598): C-C chemokine receptor type 4 [K04179]
  105293643: interleukin 3 [K04736]
  IL9 (105293649): interleukin-9 [K05432]
  TNFRSF8 (105294356): tumor necrosis factor receptor superfamily member 8 [K05145]
  TNFRSF1B (105294424): tumor necrosis factor receptor superfamily member 1B [K05141]
  CCL20 (105294740): C-C motif chemokine 20 isoform X1 [K14625]
  IL5RA (105295168): interleukin-5 receptor subunit alpha [K05067]
  NGFR (105295432): tumor necrosis factor receptor superfamily member 16 [K02583]
  TSLP (105295491): thymic stromal lymphopoietin [K05436]
  IL18 (105295631): interleukin-18 [K05482]
  BMP10 (105295773): bone morphogenetic protein 10 [K22670]
  RELL1 (105295796): RELT-like protein 1 [K26541]
  IFNGR2 (105295851): interferon gamma receptor 2 isoform X1 [K05133]
  ACKR4 (105295857): atypical chemokine receptor 4 [K04186]
  IFNAR1 (105295861): interferon alpha/beta receptor 1 [K05130]
  IL10RB (105295863): interleukin-10 receptor subunit beta [K05135]
  GDF3 (105295920): growth/differentiation factor 3 [K22672]
  CD4 (105295953): T-cell surface glycoprotein CD4 [K06454]
  CD27 (105295973): CD27 antigen [K05144]
  LTBR (105295976): tumor necrosis factor receptor superfamily member 3 isoform X3 [K03159]
  TNFRSF1A (105295979): tumor necrosis factor receptor superfamily member 1A [K03158]
  INHBB (105296142): inhibin beta B chain [K22687]
  TGFB2 (105296163): transforming growth factor beta-2 isoform X1 [K13376]
  TGFBR1 (105296245): TGF-beta receptor type-1 isoform X1 [K04674; EC 2.7.11.30]
  IL6R (105296452): interleukin-6 receptor subunit alpha [K05055]
  NGF (105296475): beta-nerve growth factor isoform X2 [K02582]
  GDF1 (105296580): embryonic growth/differentiation factor 1 [K05495]
  GDF15 (105296597): growth/differentiation factor 15 [K05504]
  TNFRSF10B (105296657): tumor necrosis factor receptor superfamily member 10B [K04722]
  IL12RB1 (105296672): interleukin-12 receptor subunit beta-1 isoform X1 [K05063]
  RELL2 (105297031): RELT-like protein 2 isoform X1 [K26541]
  MPL (105297085): thrombopoietin receptor [K05082]
  CSF1 (105297143): macrophage colony-stimulating factor 1 isoform X1 [K05453]
  IL33 (105297217): interleukin-33 [K12967]
  IL17RA (105297249): interleukin-17 receptor A isoform X1 [K05164]
  TNFRSF9 (105297664): tumor necrosis factor receptor superfamily member 9 [K05146]
  TNFRSF25 (105297674): tumor necrosis factor receptor superfamily member 25 isoform X3 [K05160]
  105297761: growth hormone [K05438]
  TNFRSF13C (105298032): tumor necrosis factor receptor superfamily member 13C [K05151]
  BMPR2 (105298112): bone morphogenetic protein receptor type-2 [K04671; EC 2.7.11.30]
  CD40 (105298191): tumor necrosis factor receptor superfamily member 5 isoform X1 [K03160]
  LEPR (105298364): leptin receptor [K05062]
  IL12RB2 (105298373): interleukin-12 receptor subunit beta-2 [K05064]
  IL23R (105298385): interleukin-23 receptor [K05065]
  105298437: interferon alpha [K05414]
  IFNE (105298438): interferon epsilon isoform X1 [K05442]
  TNFSF11 (105298465): tumor necrosis factor ligand superfamily member 11 [K05473]
  BMP2 (105298720): bone morphogenetic protein 2 [K21283]
  IL1R2 (105298726): interleukin-1 receptor type 2 isoform X1 [K04387]
  IL1R1 (105298727): interleukin-1 receptor type 1 isoform X1 [K04386]
  IL18R1 (105298729): interleukin-18 receptor 1 [K05173]
  IL18RAP (105298730): interleukin-18 receptor accessory protein [K05174]
  IL36R (105298746): interleukin-1 receptor-like 2 [K05172]
  IL33R (105298747): interleukin-1 receptor-like 1 [K05171]
  BMP7 (105298780): bone morphogenetic protein 7 [K16621]
  IL17RC (105299041): interleukin-17 receptor C isoform X2 [K05166]
  IL17RE (105299044): interleukin-17 receptor E [K05168]
  GHR (105299105): growth hormone receptor [K05080]
  OSMR (105299113): oncostatin-M-specific receptor subunit beta [K05057]
  LIFR (105299114): leukemia inhibitory factor receptor [K05058]
  TGFB3 (105299206): transforming growth factor beta-3 [K13377]
  IL6ST (105299364): interleukin-6 receptor subunit beta isoform X1 [K05060]
  IL31RA (105299368): interleukin-31 receptor subunit alpha [K22630]
  IL17B (105299426): interleukin-17B [K05490]
  CSF1R (105299435): macrophage colony-stimulating factor 1 receptor [K05090; EC 2.7.10.1]
  CXCR3 (105299597): C-X-C chemokine receptor type 3 [K04188]
  IL2RG (105299605): cytokine receptor common subunit gamma [K05070]
  EDA (105299617): ectodysplasin-A isoform X1 [K05480]
  EDA2R (105299649): tumor necrosis factor receptor superfamily member 27 [K05163]
  CCL26 (105299690): C-C motif chemokine 26 [K21096]
  EPO (105299734): erythropoietin [K05437]
  CCL24 (105299777): C-C motif chemokine 24 [K21097]
  TNFSF4 (105299794): tumor necrosis factor ligand superfamily member 4 isoform X1 [K05469]
  TNFSF18 (105299795): tumor necrosis factor ligand superfamily member 18 [K05479]
  FASLG (105299797): tumor necrosis factor ligand superfamily member 6 [K04389]
  IL17C (105299938): interleukin-17C [K05491]
  NODAL (105300123): nodal homolog [K04666]
  AMH (105300459): muellerian-inhibiting factor [K04665]
  IL25 (105300565): interleukin-25 [K05493]
  GDF6 (105300596): growth/differentiation factor 6 [K20012]
  IL20RB (105300827): interleukin-20 receptor subunit beta isoform X5 [K05137]
  OSM (105300916): oncostatin-M [K05418]
  LIF (105300917): leukemia inhibitory factor [K05419]
  TNFSF14 (105301084): tumor necrosis factor ligand superfamily member 14 [K05477]
  TNFSF9 (105301107): tumor necrosis factor ligand superfamily member 9 [K05472]
  CD70 (105301108): CD70 antigen [K05470]
  IL15 (105301205): interleukin-15 isoform X1 [K05433]
  IFNAR2 (105301255): interferon alpha/beta receptor 2 isoform X1 [K05131]
  IFNG (105301262): interferon gamma [K04687]
  IL26 (105301273): interleukin-26 [K05446]
  IL22 (105301280): interleukin-22 [K05445]
  CCL28 (105301292): C-C motif chemokine 28 [K05513]
  TNFSF13B (105301326): tumor necrosis factor ligand superfamily member 13B [K05476]
  TNFRSF6B (105301465): tumor necrosis factor receptor superfamily member 6B [K05143]
  105301493: C motif chemokine [K05507]
  BMP5 (105302075): bone morphogenetic protein 5 isoform X1 [K04663]
  IL21 (105302207): interleukin-21 [K05434]
  IL2 (105302208): interleukin-2 [K05429]
  EDAR (105302315): tumor necrosis factor receptor superfamily member EDAR isoform X1 [K05162]
  IL23A (105302575): interleukin-23 subunit alpha [K05426]
  AMHR2 (105302654): anti-Muellerian hormone type-2 receptor [K04672; EC 2.7.11.30]
  GDF11 (105302700): growth/differentiation factor 11 [K22679]
  IL7 (105302950): interleukin-7 isoform X1 [K05431]
  TNFRSF12A (105303124): tumor necrosis factor receptor superfamily member 12A [K05149]
  INHBA (105303215): inhibin beta A chain [K04667]
  IL21R (105303236): interleukin-21 receptor [K05075]
  IL4R (105303367): interleukin-4 receptor subunit alpha [K05071]
  105303368: interleukin 9 receptor [K05073]
  TNFRSF4 (105303568): tumor necrosis factor receptor superfamily member 4 [K05142]
  TNFRSF18 (105303592): tumor necrosis factor receptor superfamily member 18 [K05154]
  RELT (105303643): tumor necrosis factor receptor superfamily member 19L [K05156]
  CCR6 (105303703): C-C chemokine receptor type 6 isoform X1 [K04181]
  IL1A (105303981): interleukin-1 alpha [K04383]
  IL1B (105303982): interleukin-1 beta [K04519]
  IL36RN (105303983): LOW QUALITY PROTEIN: interleukin-36 receptor antagonist protein [K05483]
  IL38 (105303984): interleukin-1 family member 10 [K05488]
  IL1RN (105303985): interleukin-1 receptor antagonist protein isoform X1 [K05481]
  IL37 (105303991): interleukin-37 [K05485]
  105303992: interleukin 36 beta [K05486]
  TNFRSF13B (105304160): tumor necrosis factor receptor superfamily member 13B [K05150]
  CXCL12 (105304170): stromal cell-derived factor 1 isoform X1 [K10031]
  GDF5 (105304340): growth/differentiation factor 5 [K04664]
  IL17RB (105304344): interleukin-17 receptor B isoform X1 [K05165]
  105304592: cardiotrophin 2 [K24382]
  105304593: cardiotrophin 1 [K05422]
  IL27 (105304605): interleukin-27 subunit alpha [K22629]
  IL17A (105304790): interleukin-17A [K05489]
  IL17F (105304791): interleukin-17F [K05494]
  IL11 (105304909): interleukin-11 isoform X1 [K05417]
  CCL5 (105304977): C-C motif chemokine 5 [K12499]
  CCL16 (105304978): C-C motif chemokine 16 [K21093]
  105304979: C-C motif chemokine 14 [K21092]
  105304980: C-C motif chemokine 15/23 [K05511]
  105304981: C-C motif chemokine 3 [K05408]
  105304982: C-C motif chemokine 4 [K12964]
  105305012: C-C motif chemokine 3 [K05408]
  LTB (105305323): lymphotoxin-beta isoform X1 [K03157]
  TNF (105305325): tumor necrosis factor [K03156]
  LTA (105305326): lymphotoxin-alpha isoform X1 [K05468]
  ACKR3 (105305396): atypical chemokine receptor 3 [K04304]
  IL13RA1 (105305539): interleukin-13 receptor subunit alpha-1 [K05076]
  EPOR (105305625): erythropoietin receptor [K05079]
  TNFSF10 (105305707): tumor necrosis factor ligand superfamily member 10 [K04721]
  IL34 (105305832): interleukin-34 isoform X2 [K22633]
  IL12A (105305876): interleukin-12 subunit alpha [K05406]
  IL7R (105305877): interleukin-7 receptor subunit alpha [K05072]
  PRLR (105305879): prolactin receptor [K05081]
  CCR10 (105306334): C-C chemokine receptor type 10 [K04185]
  CNTFR (105306433): ciliary neurotrophic factor receptor subunit alpha [K05059]
  IL11RA (105306439): interleukin-11 receptor subunit alpha isoform X4 [K05056]
  CCL27 (105306440): C-C motif chemokine 27 [K16598]
  CCL21 (105306442): C-C motif chemokine 21 [K16062]
  CCL19 (105306479): C-C motif chemokine 19 [K05512]
  IL1RAP (105306481): interleukin-1 receptor accessory protein isoform X1 [K04723]
  PRL (105306493): prolactin [K05439]
  EBI3 (105306729): interleukin-27 subunit beta [K24476]
  THPO (105306931): thrombopoietin isoform X1 [K06854]
  ACVR1B (105307013): activin receptor type-1B isoform X1 [K13567; EC 2.7.11.30]
  ACVRL1 (105307015): serine/threonine-protein kinase receptor R3 isoform X1 [K13594; EC 2.7.11.30]
  CD40LG (105307045): CD40 ligand [K03161]
  CXCL17 (105307357): C-X-C motif chemokine 17 [K22627]
  INHBC (105307373): inhibin beta C chain [K22688]
  INHBE (105307374): inhibin beta E chain [K22689]
  CSF3 (105307511): granulocyte colony-stimulating factor [K05423]
  CCR7 (105307527): C-C chemokine receptor type 7 [K04182]
  CCL25 (105307707): C-C motif chemokine 25 [K13072]
  IL2RA (105307737): interleukin-2 receptor subunit alpha [K05068]
  IL15RA (105307744): interleukin-15 receptor subunit alpha [K05074]
  TGFB1 (105307945): transforming growth factor beta-1 [K13375]
  105308004: interleukin 3 receptor alpha [K04737]
  105308006: granulocyte-macrophage colony-stimulating factor receptor alpha [K05066]
  IL27RA (105308496): interleukin-27 receptor subunit alpha isoform X1 [K19598]
  IFNK (105308728): interferon kappa [K05441]
  CXCR5 (105308846): C-X-C chemokine receptor type 5 [K04190]
  IL24 (105308920): interleukin-24 [K22668]
  IL20 (105308922): interleukin-20 [K22667]
  IL19 (105308923): interleukin-19 isoform X2 [K05444]
  IL10 (105308926): interleukin-10 [K05443]
  BMP15 (105309035): bone morphogenetic protein 15 [K05498]
  IFNB1 (105309141): interferon beta [K05415]
  105309143: interferon alpha [K05414]
  105309144: interferon alpha [K05414]
  105309146: interferon omega [K05440]
  105309148: interferon alpha [K05414]
  105309149: interferon omega [K05440]
  BMP4 (105309232): bone morphogenetic protein 4 isoform X1 [K04662]
  IL10RA (105309256): interleukin-10 receptor subunit alpha [K05134]
  CNTF (105309552): ciliary neurotrophic factor [K05420]
  CRLF2 (105309602): cytokine receptor-like factor 2 [K05078]
  IL13RA2 (105309858): interleukin-13 receptor subunit alpha-2 [K05077]
  CLCF1 (105309920): cardiotrophin-like cytokine factor 1 [K05421]
  105310336: interferon omega [K05440]
  105310428: interferon omega [K05440]
  CX3CR1 (105310437): CX3C chemokine receptor 1 [K04192]
  105310596: interferon lambda 1 [K05447]
  105310700: interferon omega [K05440]
  105311245: bone morphogenetic protein 8 [K16622]
  IL2RB (105311493): interleukin-2 receptor subunit beta isoform X1 [K05069]
  105311508: interferon omega [K05440]
  105311511: interferon omega [K05440]
  105311676: interferon omega [K05440]
  105311736: tumor necrosis factor receptor superfamily member 14 [K05152]
  111728743: C-C motif chemokine 8 [K16596]
  111728848: interleukin 10 receptor beta [K05135]
  111732239: C-C motif chemokine 27 [K16598]
  IL31 (111736927): interleukin-31 isoform X1 [K22631]
